RNA processing > RNA modification > tRNA methylation > TRM7-TRM732/TRM734 tRNA cytidine/guanosine-methyltransferase complex > component TRM732
Allium sativum, MapMan bin assignment (PLAZA 5.0)

Identifier: 16.5.7.2.2
Parent bin: RNA processing > RNA modification > tRNA methylation > TRM7-TRM732/TRM734 tRNA cytidine/guanosine-methyltransferase complex

Genes assigned to this bin (1):
- Asa5G04225
